Organism: Aquilegia oxysepala
Source: MapMan bin assignment (PLAZA 5.0)

UDP-N-acetylglucosamine O-acyltransferase (1):
Aqoxy7G04066

UDP-3-O-acyl N-acetylglucosamine deacetylase (1):
Aqoxy3G00007

UDP-3-O-(3-hydroxymyristoyl)glucosamine N-acyltransferase (1):
Aqoxy5G01372

Synthase (1):
Aqoxy6G02415

Tetra-acyl-disaccharide kinase (1):
Aqoxy1G02096

3-deoxy-D-manno-octulosonic acid (Kdo) transferase (1):
Aqoxy1G00967

MapMan bin: Lipid metabolism > lipid A biosynthesis
Identifier: 5.6
Parent bin: Lipid metabolism
Child terms with annotated genes: Lipid metabolism > lipid A biosynthesis > UDP-N-acetylglucosamine O-acyltransferase (LpxA) (1); Lipid metabolism > lipid A biosynthesis > UDP-3-O-acyl N-acetylglucosamine deacetylase (LpxC) (1); Lipid metabolism > lipid A biosynthesis > UDP-3-O-(3-hydroxymyristoyl)glucosamine N-acyltransferase (LpxD) (1); Lipid metabolism > lipid A biosynthesis > lipid-A-disaccharide synthase (LpxB) (1); Lipid metabolism > lipid A biosynthesis > tetra-acyl-disaccharide kinase (LpxK) (1); Lipid metabolism > lipid A biosynthesis > 3-deoxy-D-manno-octulosonic acid (Kdo) transferase (KdtA) (1)
